Ribosome 50S subunit in Alloactinosynnema L-07

Genome GCF_900070365.1 (Actinomycetota); 32 of 33 orthologous groups present.

- RplA, Ribosomal protein L1 (COG0081): BN1701_RS23620 (WP_054052312.1, 239 aa)
- RplB, Ribosomal protein L2 (COG0090): BN1701_RS23440 (WP_054052246.1, 278 aa)
- RplC, Ribosomal protein L3 (COG0087): BN1701_RS23455 (WP_054052252.1, 216 aa)
- RplE, Ribosomal protein L5 (COG0094): BN1701_RS23395 (WP_054052236.1, 187 aa)
- RplF, Ribosomal protein L6P/L9E (COG0097): BN1701_RS23380 (WP_054052231.1, 179 aa)
- RplI, Ribosomal protein L9 (COG0359): BN1701_RS26330 (WP_054053206.1, 152 aa)
- RplJ, Ribosomal protein L10 (COG0244): BN1701_RS23610 (WP_054052308.1, 190 aa)
- RplK, Ribosomal protein L11 (COG0080): BN1701_RS23625 (WP_054052314.1, 143 aa)
- RplL, Ribosomal protein L7/L12 (COG0222): BN1701_RS23605 (WP_054052306.1, 128 aa)
- RplM, Ribosomal protein L13 (COG0102): BN1701_RS23135 (WP_054052149.1, 147 aa)
- RplN, Ribosomal protein L14 (COG0093): BN1701_RS23405 (WP_018682823.1, 122 aa)
- RplO, Ribosomal protein L15 (COG0200): BN1701_RS23360 (WP_157368184.1, 149 aa)
- RplP, Ribosomal protein L16/L10AE (COG0197): BN1701_RS23420 (WP_054052242.1, 139 aa)
- RplQ, Ribosomal protein L17 (COG0203): BN1701_RS23230 (WP_054052182.1, 225 aa)
- RplR, Ribosomal protein L18 (COG0256): BN1701_RS23375 (WP_054052230.1, 132 aa)
- RplS, Ribosomal protein L19 (COG0335): BN1701_RS16910 (WP_054049995.1, 119 aa)
- RplT, Ribosomal protein L20 (COG0292): BN1701_RS06105 (WP_054046297.1, 127 aa)
- RplU, Ribosomal protein L21 (COG0261): BN1701_RS02345 (WP_054045018.1, 103 aa)
- RplV, Ribosomal protein L22 (COG0091): BN1701_RS23430 (WP_054052244.1, 137 aa)
- RplW, Ribosomal protein L23 (COG0089): BN1701_RS23445 (WP_054052248.1, 99 aa)
- RplX, Ribosomal protein L24 (COG0198): BN1701_RS23400 (WP_054056073.1, 105 aa)
- RplY, Ribosomal protein L25 (general stress protein Ctc) (COG1825): BN1701_RS30235 (WP_054056253.1, 204 aa)
- RpmA, Ribosomal protein L27 (COG0211): BN1701_RS02350 (WP_054045020.1, 87 aa)
- RpmB, Ribosomal protein L28 (COG0227): BN1701_RS17235 (WP_054050110.1, 63 aa)
- RpmC, Ribosomal protein L29 (COG0255): BN1701_RS23415 (WP_054052240.1, 78 aa)
- RpmD, Ribosomal protein L30/L7E (COG1841): BN1701_RS23365 (WP_054052227.1, 61 aa)
- RpmE, Ribosomal protein L31 (COG0254): BN1701_RS19475 (WP_054050896.1, 73 aa)
- RpmF, Ribosomal protein L32 (COG0333): BN1701_RS17095 (WP_054050065.1, 60 aa)
- RpmG, Ribosomal protein L33 (COG0267): BN1701_RS23665 (WP_231949902.1, 49 aa)
- RpmH, Ribosomal protein L34 (COG0230): BN1701_RS26570 (WP_054053292.1, 45 aa)
- RpmI, Ribosomal protein L35 (COG0291): BN1701_RS06100 (WP_054046295.1, 64 aa)
- RpmJ, Ribosomal protein L36 (COG0257): BN1701_RS23260 (WP_018682809.1, 37 aa)
Not found in this genome: RplD (COG0088)
